A KEGG organism pathway
Organism: Enterobacter sichuanensis (Prokaryotes > Bacteria > Enterobacteria > Enterobacter)
Derived from the reference map by orthology, which does not show that the pathway is active here.

[Genes]
C1N69_11530: D-alanyl-D-alanine dipeptidase [K08641; EC 3.4.13.22]
ddl (C1N69_03550): D-alanine--D-alanine ligase [K01921; EC 6.3.2.4]
C1N69_04655: D-alanine--D-alanine ligase [K01921; EC 6.3.2.4]
alr (C1N69_13435): alanine racemase [K01775; EC 5.1.1.1]
alr (C1N69_01545): alanine racemase [K01775; EC 5.1.1.1]
C1N69_03520: UDP-N-acetylmuramoyl-tripeptide--D-alanyl-D-alanine ligase [K01929; EC 6.3.2.10]
C1N69_03525: phospho-N-acetylmuramoyl-pentapeptide-transferase [K01000; EC 2.7.8.13]
murG (C1N69_03540): undecaprenyldiphospho-muramoylpentapeptide beta-N-acetylglucosaminyltransferase [K02563; EC 2.4.1.227]

This pathway is Vancomycin resistance - Enterobacter sichuanensis.
KEGG pathway esh01502
Class: Human Diseases > Drug resistance: antimicrobial
